L-proline degradation into L-glutamate in Pseudooctadecabacter jejudonensis

Class: Amino-acid degradation. Proteins placed by automatic annotation (unreviewed entries).

Sub-pathway: L-glutamate from L-proline
Step 2 of 2: L-glutamate gamma-semialdehyde dehydrogenase (EC 1.2.1.88); proline dehydrogenase (EC 1.5.5.2). Genes: putA (PSJ8397_01000, A0A1Y5RT22)
  L-glutamate 5-semialdehyde + NAD(+) + H2O = L-glutamate + NADH + 2 H(+) [RHEA:30235]
  L-proline + a quinone = (S)-1-pyrroline-5-carboxylate + a quinol + H(+) [RHEA:23784]
